# RNA biosynthesis > RNA polymerase II-dependent transcription > transcription initiation > TFIIf basal transcription factor heterodimer

Organism: Secale cereale
Source: MapMan bin assignment (PLAZA 5.0)

RNA biosynthesis > RNA polymerase II-dependent transcription > transcription initiation > TFIIf basal transcription factor heterodimer > subunit alpha (2):
- GWHGASIY001787
- GWHGASIY038396

RNA biosynthesis > RNA polymerase II-dependent transcription > transcription initiation > TFIIf basal transcription factor heterodimer > subunit beta (2):
- GWHGASIY004252
- GWHGASIY016128

Identifier: 15.3.3.4
Parent bin: RNA biosynthesis > RNA polymerase II-dependent transcription > transcription initiation
Child terms with annotated genes: RNA biosynthesis > RNA polymerase II-dependent transcription > transcription initiation > TFIIf basal transcription factor heterodimer > subunit alpha (2); RNA biosynthesis > RNA polymerase II-dependent transcription > transcription initiation > TFIIf basal transcription factor heterodimer > subunit beta (2)
